EMBL GEMs Streptomyces virginiae NRRL ISP 5094: Glyoxylate Metabolism
Organism: Streptomyces virginiae NRRL ISP 5094
5 reactions and 4 genes.
The model file names no subsystems; reactions are grouped by the subsystem or pathway that their identifiers have in BiGG, VMH, KEGG or MetaCyc, so a group may be only a fragment of its pathway.

1. Glyoxalate carboligase (GLXCL), EC 4.1.1.47
   2 Glyoxylate + H+ => 2-Hydroxy-3-oxopropanoate + CO2  (cytosol)
   Genes: WP_030822335.1

2. Glycerate kinase (GLYCK), EC 2.7.1.31
   ATP + (R)-Glycerate => 3-Phospho-D-glycerate + ADP + H+  (cytosol)
   Genes: WP_030902594.1

3. Glycolate dehydrogenase (NAD) (GLYCLTDx), EC 1.1.1.79
   Glyoxylate + H+ + NADH => Glycolate + NAD+  (cytosol)
   Genes: WP_030819451.1 or WP_030826488.1

4. Glycolate dehydrogenase (NADP) (GLYCLTDy), EC 1.1.1.79
   Glyoxylate + H+ + NADPH => Glycolate + NADP+  (cytosol)
   Genes: WP_030826488.1

5. OXACOAL, EC 6.2.1.8
   ATP + CoA + Oxalate => AMP + Oxalyl-CoA + Diphosphate  (cytosol)

Genes: WP_030822335.1, WP_030902594.1, WP_030819451.1, WP_030826488.1